Organism: Tritonibacter litoralis. Proteins placed by automatic annotation (unreviewed entries).

Member: UDP-N-acetylglucosamine diphosphorylase (EC 2.7.7.23); glucosamine-1-phosphate N-acetyltransferase (EC 2.3.1.157). Genes: glmU (GFB49_03850, A0A843YEP9)
  N-acetyl-alpha-D-glucosamine 1-phosphate + UTP + H(+) = UDP-N-acetyl-alpha-D-glucosamine + diphosphate [RHEA:13509]
  alpha-D-glucosamine 1-phosphate + acetyl-CoA = N-acetyl-alpha-D-glucosamine 1-phosphate + CoA + H(+) [RHEA:13725]

Pathway: LPS lipid A biosynthesis (bacterial outer membrane biogenesis) in Tritonibacter litoralis.
